Monobactam biosynthesis - Pampinifervens florentissimum
KEGG pathway pflo00261
Organism: Pampinifervens florentissimum (Prokaryotes > Bacteria > Aquificota > Pampinifervens)
The steps and any description are KEGG's general ones. This genome's genes are matched to them by orthology.
Only part of this genome's gene assignments is listed here.
Class: Metabolism > Biosynthesis of other secondary metabolites

Reactions
Sulfate => Adenylyl sulfate. ATP + Sulfate <=> Diphosphate + Adenylyl sulfate (R00529, EC 2.7.7.4). Catalysed by sulfate adenylyltransferase: sat (G3M65_03350).

Other genes on the map
asd (G3M65_08125): aspartate-semialdehyde dehydrogenase [K00133; EC 1.2.1.11]
